A KEGG organism pathway
Organism: Roseovarius mucosus (Prokaryotes > Bacteria > Alphaproteobacteria > Roseovarius)
Genes are placed on KEGG's reference pathway by orthology. The organism may not use every step.
Only part of this genome's gene assignments is listed here.

[Genes]
- ROSMUCSMR3_01702: flagellar basal body rod protein FlgB [K02387]
- flgC (ROSMUCSMR3_01036): flagellar basal-body rod protein FlgC [K02388]
- ROSMUCSMR3_01675: flagellar rod assembly protein/muramidase FlgJ [K02395]
- flgK (ROSMUCSMR3_01731): flagellar hook-associated protein 1 [K02396]
- flgK (ROSMUCSMR3_03209): flagellar hook-associated protein 1 [K02396]
- ROSMUCSMR3_03231: anti-sigma28 factor FlgM [K02398]
- flhB (ROSMUCSMR3_01712): flagellar biosynthetic protein FlhB [K02401]
- fliA (ROSMUCSMR3_03225): RNA polymerase sigma factor FliA [K02405]
- fliD (ROSMUCSMR3_03223): flagellar hook-associated protein 2 [K02407]
- ROSMUCSMR3_03185: flagellar assembly protein H [K02411]
- fliI (ROSMUCSMR3_01701): flagellum-specific ATP synthase [K02412; EC 7.4.2.8]
- fliI (ROSMUCSMR3_03184): flagellum-specific ATP synthase [K02412; EC 7.4.2.8]
- pomA (ROSMUCSMR3_03221): chemotaxis protein PomA [K02556]
- rpoD (ROSMUCSMR3_00940): RNA polymerase primary sigma factor [K03086]
- rpoN1 (ROSMUCSMR3_03219): RNA polymerase sigma-54 factor [K03092]
- zraR (ROSMUCSMR3_03212): sigma-54 dependent transcriptional regulator, flagellar regulatory protein [K10941]
- qseF (ROSMUCSMR3_03189): two-component system, response regulator FlrC [K10943]

The pathway described above: Flagellar assembly - Roseovarius mucosus
KEGG pathway rmm02040
Class: Cellular Processes > Cell motility
